Organism: Pikeienuella piscinae. Proteins placed by automatic annotation (unreviewed entries).

Sub-pathway: glutaryl-CoA from L-lysine
Step 6 of 6: dihydrolipoyllysine-residue succinyltransferase (EC 2.3.1.61). Genes: odhB (G5B40_16145, A0A7L5C0C5)
  N(6)-[(R)-dihydrolipoyl]-L-lysyl-[protein] + succinyl-CoA = N(6)-[(R)-S(8)-succinyldihydrolipoyl]-L-lysyl-[protein] + CoA [RHEA:15213]

Pathway: L-lysine degradation via saccharopine pathway (amino-acid degradation) in Pikeienuella piscinae.
